Purine salvage in Thiomonas intermedia ATCC 15466

Genome GCF_002028405.1 (Betaproteobacteria); 2 of 5 orthologous groups present.

- Apt, Adenine/guanine phosphoribosyltransferases (COG0503; EC 2.4.2.7): BVH73_RS05900 (WP_079416959.1, 181 aa)
- Hpt1, Hypoxanthine phosphoribosyltransferase (COG2236; EC  2.4.2.8;EC 2.4.2.22): BVH73_RS13475 (WP_079419459.1, 174 aa)
Not found in this genome: DeoD (COG0813), XapA (COG0005), HptA (COG0634)
